RNA biosynthesis > RNA polymerase II-dependent transcription > upstream transcription pausing > regulatory protein (BDR)
Oryza sativa ssp. indica, MapMan bin assignment (PLAZA 5.0)

Identifier: 15.3.7.1
Parent bin: RNA biosynthesis > RNA polymerase II-dependent transcription > upstream transcription pausing

Genes assigned to this bin (2):
- OsR498G0612878800.01
- OsR498G0203196500.01
